Beta-alanine metabolism in Clostridiales incertae sedis nov ERR1022334
Subsystem of AGORA2 Clostridiales incertae sedis nov ERR1022334, a genome-scale metabolic model of Clostridiales incertae sedis nov ERR1022334, version 2.01. It holds 3 reactions and 1 gene.

1. Aminobutyraldehyde Dehydrogenase (ABUTD), EC 1.2.1.-, 1.2.1.19, 1.2.1.3
   4-Aminobutanal + Water + Nicotinamide adenine dinucleotide -> 4-Aminobutanoate + 2 proton + Nicotinamide adenine dinucleotide - reduced  (cytosol)
   Genes: Clostridiales_incertae_sedis_nov_ERR1022334.RAST.CDS.1131

2. 4-Aminobutyraldehyde:nad[c]+ oxidoreductase (ABUTR), EC 1.2.1.3
   4-Aminobutanal + Water + Nicotinamide adenine dinucleotide phosphate <-> 4-Aminobutanoate + 2 proton + Nicotinamide adenine dinucleotide phosphate - reduced  (cytosol)
   Genes: Clostridiales_incertae_sedis_nov_ERR1022334.RAST.CDS.1131

3. Beta-Aminopropion Aldehyde:NAD+ Oxidoreductase (BAMPPALDOX)
   beta-Aminopropion aldehyde + Water + Nicotinamide adenine dinucleotide -> beta-alanine + 2 proton + Nicotinamide adenine dinucleotide - reduced  (cytosol)
   Genes: Clostridiales_incertae_sedis_nov_ERR1022334.RAST.CDS.1131